A KEGG organism pathway
Organism: Caulobacter sp. K31 (Prokaryotes > Bacteria > Alphaproteobacteria > Caulobacter)
Derived from the reference map by orthology, which does not show that the pathway is active here.

## Genes
- Caul_0794: DNA-directed RNA polymerase, beta subunit [K03043; EC 2.7.7.6]
- Caul_0795: DNA-directed RNA polymerase, beta' subunit [K03046; EC 2.7.7.6]
- Caul_1638: DNA-directed RNA polymerase, alpha subunit [K03040; EC 2.7.7.6]
- Caul_1727: DNA-directed RNA polymerase, omega subunit [K03060; EC 2.7.7.6]

This pathway is RNA polymerase - Caulobacter sp. K31.
KEGG pathway cak03020
Class: Genetic Information Processing > Transcription
